Methylglyoxal Metabolism in Acidihalobacter prosperus DSM 5130
Subsystem of EMBL GEMs Acidihalobacter prosperus DSM 5130, a genome-scale metabolic model of Acidihalobacter prosperus DSM 5130. It holds 5 reactions and 5 genes.
The model file names no subsystems; reactions are grouped by the subsystem or pathway that their identifiers have in BiGG, VMH, KEGG or MetaCyc, so a group may be only a fragment of its pathway.

1. Methylglyoxal synthase (MGSA), EC 4.2.3.3
   Dihydroxyacetone phosphate -> Methylglyoxal + Phosphate  (cytosol)
   Genes: none (spontaneous)

2. Aldose reductase (methylglyoxal) (ALR2), EC 1.1.1.-
   H+ + Methylglyoxal + NADPH -> Acetol + NADP+  (cytosol)
   Genes: WP_038087928.1 or WP_038088130.1

3. L-Lactaldehyde:NADP+ 1-oxidoreductase (LALDO3), EC 1.2.1.49
   H+ + Methylglyoxal + NADPH -> L-Lactaldehyde + NADP+  (cytosol)

4. Lactoylglutathione lyase (LGTHL), EC 4.4.1.5
   Reduced glutathione + Methylglyoxal -> (R)-S-Lactoylglutathione  (cytosol)
   Genes: WP_038092904.1

5. Hydroxyacylglutathione hydrolase (GLYOX), EC 3.1.2.6
   H2O + (R)-S-Lactoylglutathione -> Reduced glutathione + H+ + D-Lactate  (cytosol)
   Genes: WP_038087883.1 or WP_065089270.1

Genes: WP_038087928.1, WP_038088130.1, WP_038087883.1, WP_065089270.1, WP_038092904.1